EMBL GEMs Streptomyces scopuliridis RB72 NRRL B 24574: Nucleotides and nucleic acids
Organism: Streptomyces scopuliridis RB72 NRRL B 24574
5 reactions and 1 gene.
The model file names no subsystems; reactions are grouped by the subsystem or pathway that their identifiers have in BiGG, VMH, KEGG or MetaCyc, so a group may be only a fragment of its pathway.

reaction | equation | compartment | EC | gene rule | PMID
3NUCLE1: 3  nucleotidase  3  AMP | H2O + 3'-AMP → Adenosine + Phosphate | cytosol | 3.1.3.6 | OG949_RS28405 | -
3NUCLE2: 3  nucleotidase  3  UMP | H2O + 3'-UMP → Phosphate + Uridine | cytosol | 3.1.3.6 | OG949_RS28405 | -
3NUCLE3: 3  nucleotidase  3  cMP | H2O + 3'-cmp → Cytidine + Phosphate | cytosol | 3.1.3.6 | OG949_RS28405 | -
3NUCLE4: 3  nucleotidase  guanosine 3  phosphate | H2O + 3'-GMP → Guanosine + Phosphate | cytosol | 3.1.3.6 | OG949_RS28405 | -
ADADir: Deoxycytidine kinase | ATP + Deoxycytidine → ADP + DCMP + H+ | cytosol | 2.7.1.145, 2.7.1.213, 2.7.1.74 | - | -